Organism: Mus musculus (translated from human by orthology)
Evidence: text mining, prediction, high-throughput screens or automatic expansion of pathway diagrams; not curated as such by hand

Text-mined or predicted regulation:
Mbd2 (Methyl-CpG-binding domain protein 2) induces transcription of [this gene product] [ExTRI; PMID 20667911]
Transcription factors without a cited paper, each regulates transcription of [this gene product]: Ctcf, E2f1, Egr1, Esr1, Foxa1, Foxp1, Gata2, Gata3, Mitf, Sox2, Stat1, Tfap2c [PAZAR, DoRothEA confidence D]; Ep300 [ENCODE-distal]; Epas1 [ReMap, DoRothEA confidence D]

Target: Nog
Identifier: P97466
Protein name: Noggin